Type II secretion/Type IV pili in Algicella marina 9Alg 56

Genome GCF_009931615.1 (Alphaproteobacteria); 1 of 27 orthologous groups present.

- PilJ, PilJ domain of type IV pilus chemoreceptor PilJ (COG6004): GO499_RS02425 (WP_161860692.1, 467 aa), GO499_RS13455 (WP_161862660.1, 309 aa)
Not found in this genome: EpsS (COG6003), FimT (COG4970), GspC (COG3031), GspD (COG1450), GspE (COG2804), GspF (COG1459), GspL (COG4972), GspM (COG3166), GspN (COG6001), GspO (COG1989), GspO (COG2165), GspS (COG6002), ComE (COG4796), PulJ (COG4795), PilO (COG3167), FimV (COG3170), PilA (COG4969), PilE (COG4968), PilF (COG3063), PilT (COG2805), PilV (COG4967), PilW (COG4966), PilX (COG4726), PilY1 (COG3419), PilX2 (COG6006), PilY2 (COG6005)
